Glycosphingolipid biosynthesis - ganglio series - Linepithema humile (Argentine ant)
KEGG pathway lhu00604
Organism: Linepithema humile (Argentine ant) (Eukaryotes > Animals > Insects > Hymenoptera)
Genes are placed on KEGG's reference pathway by orthology. The organism may not use every step.
Class: Metabolism > Glycan biosynthesis and metabolism

Reactions:
- GM1 => GM2. GM1 + H2O <=> GM2 + D-Galactose (R06010, EC 3.2.1.23). Catalysed by beta-galactosidase: Ect3 (105672808).
- GM2 => GM3. GM2 + H2O <=> GM3 + N-Acetyl-D-galactosamine (R06004, EC 3.2.1.52). Catalysed by hexosaminidase: Hexo1 (105670933), 105674105.

Other genes on the map:
- 105673002: acetyl-coenzyme A transporter 1 isoform X1 [K03372; EC 2.3.1.-]
